Organism: Blastomonas ursincola. Proteins placed by automatic annotation (unreviewed entries).

Sub-pathway: chorismate from D-erythrose 4-phosphate and phosphoenolpyruvate
Step 2 of 7: 3-dehydroquinate synthase (EC 4.2.3.4). Genes: aroB (FG486_00090, A0A7V8U657)
  7-phospho-2-dehydro-3-deoxy-D-arabino-heptonate = 3-dehydroquinate + phosphate [RHEA:21968]
Step 3 of 7: 3-dehydroquinate dehydratase (EC 4.2.1.10). Genes: aroQ (FG486_17070, A0A7V8U9R8)
  3-dehydroquinate = 3-dehydroshikimate + H2O [RHEA:21096]
Step 4 of 7: shikimate dehydrogenase (NADP(+)) (EC 1.1.1.25). Genes: aroE (FG486_06825, A0A7V8U7Y5)
  shikimate + NADP(+) = 3-dehydroshikimate + NADPH + H(+) [RHEA:17737]
Step 5 of 7: shikimate kinase (EC 2.7.1.71). Genes: aroK (FG486_00085, A0A7V8U6N5)
  shikimate + ATP = 3-phosphoshikimate + ADP + H(+) [RHEA:13121]
Step 6 of 7: 3-phosphoshikimate 1-carboxyvinyltransferase (EC 2.5.1.19). Genes: aroA (FG486_09980, A0A7V8RE02)
  3-phosphoshikimate + phosphoenolpyruvate = 5-O-(1-carboxyvinyl)-3-phosphoshikimate + phosphate [RHEA:21256]
Step 7 of 7: chorismate synthase (EC 4.2.3.5). Genes: aroC (FG486_02140, A0A7V8RBG4)
  5-O-(1-carboxyvinyl)-3-phosphoshikimate = chorismate + phosphate [RHEA:21020]

Pathway: chorismate biosynthesis (metabolic intermediate biosynthesis) in Blastomonas ursincola.
